Vitamin B6 metabolism in Vitis vinifera
Subsystem of Path2Models BMID000000140964, a genome-scale metabolic model of Vitis vinifera. It holds 9 reactions and 7 genes.
The model assigns no subsystems; reactions are grouped by the KEGG pathway of their KEGG reaction, so a group may be only a fragment of its pathway. Arrows are two-way because the pipeline did not curate directions.

reaction | equation | compartment | EC | gene rule | PMID
ATP:pyridoxal 5'-phosphotransferase | H(+) + pyridoxamine 5'-phosphate(1-) + ADP <-> ATP + pyridoxaminium(1+) | intracellular | 2.7.1.35 | LOC100251978 | -
pyridoxamine-5'-phosphate phosphohydrolase | H2O + pyridoxamine 5'-phosphate(1-) <-> pyridoxaminium(1+) + phosphate | intracellular | 3.1.3.74 | LOC100251978 | -
ATP:pyridoxine 5'-phosphotransferase | H(+) + pyridoxine 5'-phosphate(2-) + ADP <-> ATP + pyridoxine | intracellular | 2.7.1.-, 2.7.1.35 | LOC100251978 | -
pyridoxine-5'-phosphate phosphohydrolase | H2O + pyridoxine 5'-phosphate(2-) <-> pyridoxine + phosphate | intracellular | 3.1.3.74 | LOC100251978 | -
O-Phospho-4-hydroxy-L-threonine phospho-lyase (adding water) | H2O + 4-(phosphonooxy)-L-threonine <-> 4-hydroxy-L-threonine + phosphate | intracellular | 4.2.3.1 | LOC100257746 or LOC100266217 | -
O-Phospho-4-hydroxy-L-threonine:2-oxoglutarate aminotransferase | 2-oxoglutarate + 4-(phosphonooxy)-L-threonine <-> (R)-3-hydroxy-2-oxo-4-(phosphonatoooxy)butanoate + L-glutamate | intracellular | 2.6.1.52 | LOC100854216 or LOC100854216 | -
Pyridoxal 5-phosphate synthase | H(+) + pyridoxal 5'-phosphate + 3 H2O + L-glutamate + phosphate <-> D-ribulose 5-phosphate(2-) + L-glutamine zwitterion + D-glyceraldehyde 3-phosphate | intracellular | 4.3.3.6 | LOC100267348 or LOC100242970 or LOC100260451 | -
ATP:pyridoxal 5'-phosphotransferase | H(+) + pyridoxal 5'-phosphate + ADP <-> ATP + pyridoxal | intracellular | 2.7.1.35 | LOC100251978 | -
pyridoxal-5'-phosphate phosphohydrolase | pyridoxal + phosphate <-> pyridoxal 5'-phosphate + H2O | intracellular | 3.1.3.74 | LOC100251978 | -

Genes: LOC100267348, LOC100242970, LOC100260451, LOC100251978, LOC100257746, LOC100266217, LOC100854216